Gut microbiome atlas model msp_0869: Thiamine metabolism
Organism: unclassified Acidaminococcaceae (metagenomic species pangenome msp_0869)
9 reactions.
The model file names no subsystems; reactions are grouped by the subsystem or pathway that their identifiers have in BiGG, VMH, KEGG or MetaCyc, so a group may be only a fragment of its pathway.

1. ATP:4-amino-5-hydroxymethyl-2-methylpyrimidine 5-phosphotransferase (rxn02484), EC 2.7.1.49
   ATP + Toxopyrimidine -> ADP + 4-Amino-5-phosphomethyl-2-methylpyrimidine  (cytosol)

2. ATP:4-amino-2-methyl-5-phosphomethylpyrimidine phosphotransferase (rxn03108), EC 2.7.4.7
   ATP + 4-Amino-5-phosphomethyl-2-methylpyrimidine <-> ADP + 4-Amino-2-methyl-5-diphosphomethylpyrimidine  (cytosol)

3. 2-Methyl-4-amino-5-hydroxymethylpyrimidine-diphosphate:4-methyl-5- (rxn02305), EC 2.5.1.3
   H+ + 4-Methyl-5--2-phosphoethyl-thiazole + 4-Amino-2-methyl-5-diphosphomethylpyrimidine <-> PPi + Thiamine phosphate  (cytosol)

4. thiamin phosphatase, extracellular (rxn01539), EC 3.1.3.-, 3.1.3.2
   H2O + Thiamine phosphate -> Phosphate + H+ + Thiamin  (cytosol)

5. ATP:thiamin pyrophosphotransferase (rxn00440), EC 2.7.6.2
   ATP + Thiamin -> AMP + TPP  (cytosol)

6. Thiamin diphosphate phosphohydrolase (rxn00436), EC 3.6.1.15
   H2O + TPP -> Phosphate + H+ + Thiamine phosphate  (cytosol)

7. ATP:thiamin pyrophosphotransferase (rxn00437), EC 2.7.4.15, 2.7.6.2
   ATP + TPP <-> ADP + Thiamin triphosphate  (cytosol)

8. ATP:4-methyl-5-(2-hydroxyethyl)-thiazole 2-phosphotransferase (rxn03075), EC 2.7.1.50
   ATP + 4-Methyl-5--2-hydroxyethyl-thiazole -> ADP + 4-Methyl-5--2-phosphoethyl-thiazole  (cytosol)

9. 1-Deoxy-D-xylulose-5-phosphate pyruvate-lyase (carboxylating) (rxn03909), EC 2.2.1.7
   Pyruvate + H+ + Glyceraldehyde3-phosphate -> CO2 + 1-deoxy-D-xylulose5-phosphate  (cytosol)